Protoheme biosynthesis in Tritonibacter multivorans

Class: Porphyrin-containing compound metabolism. Proteins placed by automatic annotation (unreviewed entries).

Sub-pathway: protoheme from protoporphyrin-IX
Step 1 of 1: protoporphyrin ferrochelatase (EC 4.98.1.1); coproporphyrin ferrochelatase (EC 4.99.1.9). Genes: hemH (TRM7557_02476, A0A0P1GVL2)
  heme b + 2 H(+) = protoporphyrin IX + Fe(2+) [RHEA:22584]
  Fe-coproporphyrin III + 2 H(+) = coproporphyrin III + Fe(2+) [RHEA:49572]
